GDP-alpha-D-mannose biosynthesis in Spathaspora passalidarum NRRL Y-27907

Class: Nucleotide-sugar biosynthesis. Proteins placed by automatic annotation (unreviewed entries).

Sub-pathway: alpha-D-mannose 1-phosphate from D-fructose 6-phosphate
Step 1 of 2: mannose-6-phosphate isomerase (EC 5.3.1.8). Genes: SPAPADRAFT_54818 (G3AMF6)
  D-mannose 6-phosphate = D-fructose 6-phosphate [RHEA:12356]
Step 2 of 2: phosphomannomutase (EC 5.4.2.8). Genes: SPAPADRAFT_57959 (G3AF77)
  alpha-D-mannose 1-phosphate = D-mannose 6-phosphate [RHEA:11140]

Sub-pathway: GDP-alpha-D-mannose from alpha-D-mannose 1-phosphate (GTP route)
Step 1 of 1: mannose-1-phosphate guanylyltransferase (EC 2.7.7.13). Genes: PSA1 (SPAPADRAFT_62494, G3AS40)
  alpha-D-mannose 1-phosphate + GTP + H(+) = GDP-alpha-D-mannose + diphosphate [RHEA:15229]
